# Cysteine and methionine metabolism - Campylobacter insulaenigrae
KEGG pathway cis00270
Organism: Campylobacter insulaenigrae (Prokaryotes > Bacteria > Campylobacterota > Campylobacter)
Derived from the reference map by orthology, which does not show that the pathway is active here.
Class: Metabolism > Amino acid metabolism

Cysteine and methionine are sulfur-containing amino acids. Cysteine is synthesized from serine through different pathways in different organism groups. In bacteria and plants, cysteine is converted from serine (via acetylserine) by transfer of hydrogen sulfide. In animals, methionine-derived homocysteine is used as sulfur source and its condensation product with serine (cystathionine) is converted to cysteine. Cysteine is metabolized to pyruvate in multiple routes. Methionine is an essential amino acid, which animals cannot synthesize. In bacteria and plants, methionine is synthesized from aspartate. S-Adenosylmethionine (SAM), synthesized from methionine and ATP, is a methyl group donor in many important transfer reactions including DNA methylation for regulation of gene expression. SAM may also be used to regenerate methionine in the methionine salvage pathway.

Methionine biosynthesis, aspartate => homoserine => methionine (module M00017, partly present):
(1) L-Aspartate => 4-Phospho-L-aspartate. ATP + L-Aspartate <=> ADP + 4-Phospho-L-aspartate (R00480, EC 2.7.2.4). Catalysed by aspartate kinase: lysC (CINS_0649).
(2) 4-Phospho-L-aspartate => L-Aspartate 4-semialdehyde. L-Aspartate 4-semialdehyde + Orthophosphate + NADP+ <=> 4-Phospho-L-aspartate + NADPH + H+ (R02291, EC 1.2.1.11). Catalysed by aspartate-semialdehyde dehydrogenase: asd (CINS_0448).
(3) L-Aspartate 4-semialdehyde <=> L-Homoserine. L-Homoserine + NAD+ <=> L-Aspartate 4-semialdehyde + NADH + H+ (R01773, EC 1.1.1.3). Catalysed by homoserine dehydrogenase: hom (CINS_1358). Alternatively: L-Homoserine + NADP+ <=> L-Aspartate 4-semialdehyde + NADPH + H+ (R01775, EC 1.1.1.3). Catalysed by homoserine dehydrogenase: hom.
(4) L-Homoserine <=> O-Succinyl-L-homoserine. Reaction R01777. No gene is listed for this step.
(5) O-Succinyl-L-homoserine => L-Cystathionine. Reaction R03260. No gene is listed for this step.
(6) From the product of step 3: L-Homoserine => O-Phospho-L-homoserine. ATP + L-Homoserine <=> ADP + O-Phospho-L-homoserine (R01771, EC 2.7.1.39). Catalysed by homoserine kinase: thrB (CINS_0210).
(7) O-Phospho-L-homoserine => L-Cystathionine. Reaction R13363. No gene is listed for this step.
(8) L-Cystathionine => L-Homocysteine. Reaction R01286. No gene is listed for this step.
(9) L-Homocysteine => L-Methionine. Reaction R00946 or R04405. No gene is listed for this step.

Methionine degradation (module M00035, partly present):
(1) L-Methionine => S-Adenosyl-L-methionine. Orthophosphate + Diphosphate + S-Adenosyl-L-methionine <=> ATP + L-Methionine + H2O (R00177, EC 2.5.1.6). Catalysed by S-adenosylmethionine synthetase: metK (CINS_1015).
(2) S-Adenosyl-L-methionine => S-Adenosyl-L-homocysteine. S-Adenosyl-L-methionine + DNA cytosine <=> S-Adenosyl-L-homocysteine + 5-Methylcytosine in DNA (R04858, EC 2.1.1.37). Catalysed by DNA (cytosine-5)-methyltransferase 1: CINS_0044.
(3) S-Adenosyl-L-homocysteine => L-Homocysteine. Reaction R00192. No gene is listed for this step.
(4) L-Serine + L-Homocysteine => L-Cystathionine. Reaction R01290. No gene is listed for this step.

Further reactions:
* 5'-Methylthioadenosine => 5-Methylthio-D-ribose. 5'-Methylthioadenosine + H2O <=> Adenine + 5-Methylthio-D-ribose (R01401, EC 3.2.2.9). Catalysed by adenosylhomocysteine/aminodeoxyfutalosine nucleosidase: pfs (CINS_0195).
* 5'-Methylthioadenosine => S-Methyl-5-thio-D-ribose 1-phosphate. 5'-Methylthioadenosine + Orthophosphate <=> Adenine + S-Methyl-5-thio-D-ribose 1-phosphate (R01402, EC 2.4.2.28). Catalysed by purine-nucleoside/S-methyl-5'-thioadenosine phosphorylase / adenosine deaminase: CINS_1065.
* S-Adenosyl-L-homocysteine => S-Ribosyl-L-homocysteine. S-Adenosyl-L-homocysteine + H2O <=> S-Ribosyl-L-homocysteine + Adenine (R00194, EC 3.2.2.9). Catalysed by adenosylhomocysteine/aminodeoxyfutalosine nucleosidase: pfs.
* 2-Oxobutanoate <=> (S)-2-Aminobutanoate. (S)-2-Aminobutanoate + 2-Oxoglutarate <=> 2-Oxobutanoate + L-Glutamate (R10991, EC 2.6.1.42). Catalysed by branched-chain amino acid aminotransferase: ilvE (CINS_1349).
* 3-Sulfino-L-alanine => 3-Sulfinylpyruvate. 3-Sulfino-L-alanine + 2-Oxoglutarate <=> 3-Sulfinylpyruvate + L-Glutamate (R02619, EC 2.6.1.1). Catalysed by aspartate aminotransferase: aspB (CINS_0505).
* L-Cysteine <=> Mercaptopyruvate. L-Cysteine + 2-Oxoglutarate <=> Mercaptopyruvate + Glutamate (R00896, EC 2.6.1.1). Catalysed by aspartate aminotransferase: aspB.
* L-Cysteate <=> 3-Sulfopyruvate. L-Cysteate + 2-Oxoglutarate <=> 3-Sulfopyruvate + L-Glutamate (R02433, EC 2.6.1.1). Catalysed by aspartate aminotransferase: aspB.
* L-Serine => Dehydroalanine. L-Serine <=> Dehydroalanine + H2O (R00590, EC 4.3.1.17). Catalysed by L-serine dehydratase: sdaA (CINS_0087).
* O-Phospho-L-serine <=> 3-Phosphonooxypyruvate. O-Phospho-L-serine + 2-Oxoglutarate <=> 3-Phosphonooxypyruvate + L-Glutamate (R04173, EC 2.6.1.52). Catalysed by phosphoserine aminotransferase: serC (CINS_1298).
* 3-Phosphonooxypyruvate <=> 3-Phospho-D-glycerate. 3-Phospho-D-glycerate + NAD+ <=> 3-Phosphonooxypyruvate + NADH + H+ (R01513, EC 1.1.1.95). Catalysed by D-3-phosphoglycerate dehydrogenase / 2-oxoglutarate reductase: serA (CINS_1150).
